Glycine biosynthesis in Luteimonas aestuarii

Class: Amino-acid biosynthesis. Proteins placed by automatic annotation (unreviewed entries).

Sub-pathway: glycine from L-serine
Step 1 of 1: glycine hydroxymethyltransferase (EC 2.1.2.1). Genes: glyA (E2F46_15625, A0A4R5TKQ8)
  (6R)-5,10-methylene-5,6,7,8-tetrahydrofolate + glycine + H2O = (6S)-5,6,7,8-tetrahydrofolate + L-serine [RHEA:15481]
